Organism: Rathayibacter tanaceti. Proteins placed by automatic annotation (unreviewed entries).

Sub-pathway: UDP from UMP (UMPK route)
Step 1 of 1: UMP kinase (EC 2.7.4.22). Genes: pyrH (ACH61_01679, A0A166HVC3)
  UMP + ATP = UDP + ADP [RHEA:24400]

Sub-pathway: CTP from UDP
Step 2 of 2: CTP synthase (glutamine hydrolyzing) (EC 6.3.4.2). Genes: pyrG (ACH61_02636, A0A162J014)
  UTP + L-glutamine + ATP + H2O = CTP + L-glutamate + ADP + phosphate + 2 H(+) [RHEA:26426]
  L-glutamine + H2O = L-glutamate + NH4(+) [RHEA:15889]
  UTP + NH4(+) + ATP = CTP + ADP + phosphate + 2 H(+) [RHEA:16597]

Pathway: CTP biosynthesis via de novo pathway (pyrimidine metabolism) in Rathayibacter tanaceti.
